Amino sugar and nucleotide sugar metabolism - Penaeus monodon (black tiger shrimp)
KEGG pathway pmoo00520
Organism: Penaeus monodon (black tiger shrimp) (Eukaryotes > Animals > other Arthropods > Crustaceans)
The steps and any description are KEGG's general ones. This genome's genes are matched to them by orthology.
Class: Metabolism > Carbohydrate metabolism

[UDP-Glc biosynthesis, Glc => UDP-Glc (module M00549, complete in this genome)]
(1) alpha-D-Glucose => alpha-D-Glucose 6-phosphate. ATP + alpha-D-Glucose <=> ADP + alpha-D-Glucose 6-phosphate (R01786, EC 2.7.1.1). Catalysed by hexokinase: Hex-A (119573130), 119578944.
(2) alpha-D-Glucose 6-phosphate <=> D-Glucose 1-phosphate. D-Glucose 1-phosphate <=> alpha-D-Glucose 6-phosphate (R00959, EC 5.4.2.2). Catalysed by phosphoglucomutase: Pgm1 (119589221); phosphoglucomutase / phosphopentomutase: Pgm2a (119580832), 119581108.
(3) D-Glucose 1-phosphate <=> UDP-glucose. UTP + D-Glucose 1-phosphate <=> Diphosphate + UDP-glucose (R00289, EC 2.7.7.9). Catalysed by UTP--glucose-1-phosphate uridylyltransferase: 119573361, 119583827.

[GDP-Man biosynthesis, Man => GDP-Man (module M01015, complete in this genome)]
(1) D-Mannose => D-Mannose 6-phosphate. ATP + D-Mannose <=> ADP + D-Mannose 6-phosphate (R01326, EC 2.7.1.1). Catalysed by hexokinase: Hex-A, 119578944.
(2) D-Mannose 6-phosphate <=> D-Mannose 1-phosphate (R01818, EC 5.4.2.8). Catalysed by phosphomannomutase: Pmm2 (119592229).
(3) D-Mannose 1-phosphate <=> GDP-mannose. GTP + D-Mannose 1-phosphate <=> Diphosphate + GDP-mannose (R00885, EC 2.7.7.13). Catalysed by mannose-1-phosphate guanylyltransferase: Gmppa (119580965), Gmppb (119584398).

[UDP-Gal biosynthesis, Gal => UDP-Gal (module M00554, complete in this genome)]
(1) alpha-D-Galactose => alpha-D-Galactose 1-phosphate. ATP + alpha-D-Galactose <=> ADP + alpha-D-Galactose 1-phosphate (R01092, EC 2.7.1.6). Catalysed by galactokinase: 119597216.
(2) alpha-D-Galactose 1-phosphate <=> UDP-alpha-D-galactose. UDP-glucose + alpha-D-Galactose 1-phosphate <=> D-Glucose 1-phosphate + UDP-alpha-D-galactose (R00955, EC 2.7.7.12). Catalysed by UDPglucose--hexose-1-phosphate uridylyltransferase: Galt (119586329).

[GDP-L-Fuc biosynthesis, L-Fuc => GDP-L-Fuc (module M01001, complete in this genome)]
(1) L-Fucose => L-Fucose 1-phosphate. ATP + L-Fucose <=> ADP + L-Fucose 1-phosphate (R03161, EC 2.7.1.52). Catalysed by fucokinase: 119579392.
(2) L-Fucose 1-phosphate <=> GDP-L-fucose. GTP + L-Fucose 1-phosphate <=> Diphosphate + GDP-L-fucose (R01951, EC 2.7.7.30). Catalysed by fucose-1-phosphate guanylyltransferase: 119594149.

[UDP-GlcNAc biosynthesis, eukaryotes, Fru-6P => UDP-GlcNAc (module M00892, partly present)]
(1) D-Fructose 6-phosphate => D-Glucosamine 6-phosphate. L-Glutamine + D-Fructose 6-phosphate <=> L-Glutamate + D-Glucosamine 6-phosphate (R00768, EC 2.6.1.16). Catalysed by glutamine---fructose-6-phosphate transaminase (isomerizing): 119572340.
(2) D-Glucosamine 6-phosphate => N-Acetyl-D-glucosamine 6-phosphate. Acetyl-CoA + D-Glucosamine 6-phosphate <=> CoA + N-Acetyl-D-glucosamine 6-phosphate (R02058, EC 2.3.1.4). Catalysed by glucosamine-phosphate N-acetyltransferase: Gnpnat (119597179).
(3) N-Acetyl-D-glucosamine 6-phosphate <=> N-Acetyl-alpha-D-glucosamine 1-phosphate. Reaction R08193. No gene is listed for this step.
(4) N-Acetyl-alpha-D-glucosamine 1-phosphate => UDP-N-acetyl-alpha-D-glucosamine. UTP + N-Acetyl-alpha-D-glucosamine 1-phosphate <=> Diphosphate + UDP-N-acetyl-alpha-D-glucosamine (R00416, EC 2.7.7.23). Catalysed by UDP-N-acetylglucosamine/UDP-N-acetylgalactosamine diphosphorylase: mmy (119580101).

[UDP-Xyl/L-Ara biosynthesis, UDP-Glc => UDP-Xyl => UDP-L-Ala (module M00997, partly present)]
(1) UDP-glucose => UDP-glucuronate. UDP-glucose + H2O + 2 NAD+ <=> UDP-glucuronate + 2 NADH + 2 H+ (R00286, EC 1.1.1.22). Catalysed by UDPglucose 6-dehydrogenase: sgl (119583529).
(2) UDP-glucuronate => UDP-D-xylose. UDP-glucuronate <=> UDP-D-xylose + CO2 (R01384, EC 4.1.1.35). Catalysed by UDP-glucuronate decarboxylase: 119575203, 119575205.
(3) UDP-D-xylose <=> UDP-L-arabinose. Reaction R01473. No gene is listed for this step.

[Further reactions]
  N-Acetyl-alpha-D-galactosamine 1-phosphate <=> UDP-N-acetyl-D-galactosamine. UTP + N-Acetyl-alpha-D-galactosamine 1-phosphate <=> Diphosphate + UDP-N-acetyl-D-galactosamine (R10183, EC 2.7.7.83). Catalysed by UDP-N-acetylglucosamine/UDP-N-acetylgalactosamine diphosphorylase: mmy.
  N-Acetyl-D-glucosamine => N-Acetyl-D-glucosamine 6-phosphate. ATP + N-Acetyl-D-glucosamine <=> ADP + N-Acetyl-D-glucosamine 6-phosphate (R01201, EC 2.7.1.59). Catalysed by N-acetylglucosamine kinase: 119574000.
  D-Fructose 6-phosphate <=> D-Mannose 6-phosphate. D-Mannose 6-phosphate <=> D-Fructose 6-phosphate (R00772, EC 5.3.1.8). Catalysed by mannose-6-phosphate isomerase: 119592173, 119592177.
  UDP-glucose <=> UDP-alpha-D-galactose (R00291, EC 5.1.3.2). Catalysed by UDP-glucose 4-epimerase: Gale (119576080), 119577855, 119598441.
  D-Glucuronate => D-Glucuronate 1-phosphate. ATP + D-Glucuronate <=> ADP + D-Glucuronate 1-phosphate (R01476, EC 2.7.1.43). Catalysed by glucuronokinase: 119578847.
  D-Glucosamine 6-phosphate => D-Fructose 6-phosphate. D-Glucosamine 6-phosphate + H2O <=> D-Fructose 6-phosphate + Ammonia (R00765, EC 3.5.99.6). Catalysed by glucosamine-6-phosphate deaminase: Oscillin (119583764).
  UDP-N-acetyl-alpha-D-glucosamine => Chitin. UDP-N-acetyl-alpha-D-glucosamine + Chitin <=> UDP + Chitin (R02335, EC 2.4.1.16). Catalysed by chitin synthase: 119573948.
  Chitin => N-Acetyl-D-glucosamine. Chitin + H2O <=> N-Acetyl-D-glucosamine + Chitin (R01206, EC 3.2.1.14). Catalysed by chitinase: 119572906, 119573120, 119573290, 119573348, 119573349, 119573350, 119573351, 119576227, 119576228, 119576229, 119576231, 119576235, 119576236, Cht7 (119580994), 119585337, 119588469, 119597288.
  N-Acetyl-D-glucosamine 6-phosphate => D-Glucosamine 6-phosphate. N-Acetyl-D-glucosamine 6-phosphate + H2O <=> D-Glucosamine 6-phosphate + Acetate (R02059, EC 3.5.1.25). Catalysed by N-acetylglucosamine-6-phosphate deacetylase: 119580986.
  D-Glucosamine => D-Glucosamine 6-phosphate. ATP + D-Glucosamine <=> ADP + D-Glucosamine 6-phosphate (R01961, EC 2.7.1.1). Catalysed by hexokinase: Hex-A, 119578944.
  Chitin => Chitobiose. Chitin + H2O <=> Chitobiose + Chitin (R02334, EC 3.2.1.14). Catalysed by chitinase: 119572906, 119573120, 119573290, 119573348, 119573349, 119573350, 119573351, 119576227, 119576228, 119576229, 119576231, 119576235, 119576236, Cht7, 119585337, 119588469, 119597288.
  Chitobiose => N-Acetyl-D-glucosamine. Chitobiose + H2O <=> 2 N-Acetyl-D-glucosamine (R00022, EC 3.2.1.52). Catalysed by hexosaminidase: 119569580, 119569601, 119569621, 119573160, 119573161, 119577877, 119578031, 119592053.
  alpha-D-Glucose 6-phosphate <=> beta-D-Fructose 6-phosphate (R02740, EC 5.3.1.9). Catalysed by glucose-6-phosphate isomerase: Pgi (119587171).
  alpha-D-Glucose 6-phosphate <=> D-Fructose 6-phosphate (R13199, EC 5.3.1.9). Catalysed by glucose-6-phosphate isomerase: Pgi.
  D-Fructose => D-Fructose 6-phosphate. ATP + D-Fructose <=> ADP + D-Fructose 6-phosphate (R00760, EC 2.7.1.1). Catalysed by hexokinase: Hex-A, 119578944.
  N-Acetyl-D-galactosamine => N-Acetyl-alpha-D-galactosamine 1-phosphate. N-Acetyl-D-galactosamine + ATP <=> N-Acetyl-alpha-D-galactosamine 1-phosphate + ADP (R08967, EC 2.7.1.157). Catalysed by N-acetylgalactosamine kinase: Galk (119581550).

[Compounds on the reference map, across all species]
UDP-glucose; D-Glucose; UDP-N-acetyl-alpha-D-glucosamine; UDP-alpha-D-galactose; D-Fructose 6-phosphate; D-Fructose; GDP-mannose; D-Glucose 1-phosphate; CMP-N-acetylneuraminate; N-Acetyl-D-glucosamine; D-Mannose; UDP-glucuronate; D-Xylose; UDP-D-xylose; D-Glucuronate; UDP-N-acetyl-D-galactosamine; D-Arabinose; L-Arabinose; alpha-D-Glucose; N-Acetylneuraminate; D-Mannose 6-phosphate; GDP-L-fucose; D-Glucosamine; D-Galacturonate; D-Glucosamine 6-phosphate; N-Acetyl-D-glucosamine 6-phosphate; GDP-glucose; alpha-D-Galactose 1-phosphate; Chitin; ADP-glucose; CDP-glucose; UDP-D-galacturonate; D-Mannose 1-phosphate; N-Acetyl-D-mannosamine; alpha-D-Glucose 6-phosphate; Pectin; Chitosan; UDP-L-arabinose; GDP-D-mannuronate; alpha-D-Galactose; Ferricytochrome b5; Ferrocytochrome b5; L-Fucose; UDP-N-acetylmuramate; N-Acetyl-D-galactosamine; UDP-N-acetyl-D-mannosamine; CDP-4-dehydro-6-deoxy-D-glucose; GDP-4-dehydro-6-deoxy-D-mannose; UDP-apiose; Chitobiose; CDP-abequose; UDP-L-rhamnose; GDP-L-galactose; 1,4-beta-D-Xylan; Arabinan; N-Acetylmuramate; GDP-6-deoxy-D-talose; L-Fucose 1-phosphate; GDP-6-deoxy-D-mannose; N-Glycoloyl-neuraminate; CDP-3,6-dideoxy-D-glucose; CDP-3,6-dideoxy-D-mannose; CMP-N-glycoloylneuraminate; UDP-alpha-D-galactofuranose; beta-L-Arabinose 1-phosphate; 1-Phospho-alpha-D-galacturonate; UDP-4-dehydro-6-deoxy-D-glucose; N-Acetyl-D-mannosamine 6-phosphate; CDP-4-dehydro-3,6-dideoxy-D-glucose; N-Acetyl-alpha-D-glucosamine 1-phosphate; UDP-N-acetyl-2-amino-2-deoxy-D-glucuronate; UDP-2-acetamido-4-dehydro-2,6-dideoxyglucose; UDP-2-acetamido-4-amino-2,4,6-trideoxy-alpha-D-glucose; UDP-N-acetyl-3-(1-carboxyvinyl)-D-glucosamine; D-Glucuronate 1-phosphate; D-Glucosaminide; alpha-D-Glucosamine 1-phosphate; UDP-N-acetyl-D-mannosaminouronate; N-Acetylneuraminate 9-phosphate; D-Galactosamine 6-phosphate; UDP-6-sulfoquinovose; UDP-N-acetyl-D-galactosaminuronic acid; GDP-L-gulose; UDP-L-Ara4N; UDP-L-Ara4FN; UDP-L-Ara4O; Undecaprenyl phosphate alpha-L-Ara4FN; Undecaprenyl phosphate alpha-L-Ara4N; alpha-D-Arabinopyranose 1-phosphate; N-Acetylmuramic acid 6-phosphate; GDP-D-arabinopyranose; CDP-4-dehydro-3,6-dideoxy-D-glucose epimer; CDP-ascarylose; UDP-4-keto-rhamnose; N-Acetyl-alpha-D-galactosamine 1-phosphate; UDP-L-arabinofuranose; UDP-2,3-diacetamido-2,3-dideoxy-alpha-D-glucuronate; UDP-2,3-diacetamido-2,3-dideoxy-alpha-D-mannuronate; 1,6-Anhydro-N-acetyl-beta-muramate; UDP-2-acetamido-2,6-dideoxy-beta-L-arabino-hexos-4-ulose; UDP-4-amino-4,6-dideoxy-N-acetyl-beta-L-altrosamine; UDP-2,4-bis(acetamido)-2,4,6-trideoxy-beta-L-altropyranose; 2,4-Bis(acetamido)-2,4,6-trideoxy-beta-L-altropyranose; Pseudaminic acid; CMP-pseudaminic acid; UDP-N,N'-diacetylbacillosamine; UDP-2-acetamido-3-amino-2,3-dideoxy-alpha-D-glucuronate; UDP-2-acetamido-2-deoxy-alpha-D-ribo-hex-3-uluronate; N,N'-Diacetyllegionaminate; CMP-N,N'-diacetyllegionaminate; 2,4-Diacetamido-2,4,6-trideoxy-D-mannopyranose; GDP-4-amino-4,6-dideoxy-alpha-D-mannose; GDP-4-acetamido-4,6-dideoxy-alpha-D-mannose; 3-Deoxy-D-glycero-D-galacto-non-2-ulopyranosonate; N-Acetylmuramic acid alpha-1-phosphate; 3-Deoxy-D-glycero-D-galacto-non-2-ulopyranosonate 9-phosphate; CMP-3-deoxy-D-glycero-D-galacto-non-2-ulopyranosonate; alpha-D-Galactosamine 1-phosphate

[Modules complete in this genome]
  UDP-Glc biosynthesis, Glc => UDP-Glc (M00549)
  UDP-Gal biosynthesis, Gal => UDP-Gal (M00554)
  GDP-Man biosynthesis, Man => GDP-Man (M01015)
  GDP-L-Fuc biosynthesis, L-Fuc => GDP-L-Fuc (M01001)
  GDP-Man biosynthesis, Fru-6P => GDP-Man (M01000)

[Related pathways]
  Glycolysis / Gluconeogenesis; Pentose and glucuronate interconversions; Fructose and mannose metabolism; Galactose metabolism; Ascorbate and aldarate metabolism; Starch and sucrose metabolism; N-Glycan biosynthesis
